7,8-dihydroneopterin triphosphate biosynthesis in Clostridium gasigenes

Class: Cofactor biosynthesis. Proteins placed by automatic annotation (unreviewed entries).

Sub-pathway: 7,8-dihydroneopterin triphosphate from GTP
Step 1 of 1: GTP cyclohydrolase I (EC 3.5.4.16). Genes: folE (SAMN04488529_101384, A0A1H0MAL9), folE (SAMN04488529_101967, A0A1H0NV01)
  GTP + H2O = 7,8-dihydroneopterin 3'-triphosphate + formate + H(+) [RHEA:17473]
